Valine, leucine and isoleucine degradation - Lacrimispora sinapis
KEGG pathway lsia00280
Organism: Lacrimispora sinapis (Prokaryotes > Bacteria > Clostridia > Lacrimispora)
Derived from the reference map by orthology, which does not show that the pathway is active here.
Only part of this genome's gene assignments is listed here.
Class: Metabolism > Amino acid metabolism

[Reactions]
* (S)-Methylmalonate semialdehyde => Methylmalonate. (S)-Methylmalonate semialdehyde + NAD+ + H2O <=> Methylmalonate + NADH + H+ (R03869, EC 1.2.1.3). Catalysed by aldehyde dehydrogenase (NAD+): VIG27_16470.
